One subsystem of EMBL GEMs Dehalogenimonas alkenigignens IP3 3, a genome-scale metabolic model of Dehalogenimonas alkenigignens IP3 3: 3 reactions and 1 gene.
The model file names no subsystems; reactions are grouped by the subsystem or pathway that their identifiers have in BiGG, VMH, KEGG or MetaCyc, so a group may be only a fragment of its pathway.

reaction | equation | compartment | EC | gene rule | PMID
Aldehyde dehydrogenase  formaldehyde  NAD | Formaldehyde + H2O + NAD+ → Formate + 2 H+ + NADH | cytosol | 1.2.1.46 | - | -
MYCTR | NADP+ + 2 Mycothiol (reduced) ⇌ H+ + NADPH + Mycothiol (oxidized - dimer) | cytosol | - | WP_058439358.1 | -
MYCTR2 | Oxidized glutathione + 2 Mycothiol (reduced) ⇌ 2 Reduced glutathione + Mycothiol (oxidized - dimer) | cytosol | - | WP_058439358.1 | -

Subsystem: Redox Metabolism